Organism: Olea europaea
Source: MapMan bin assignment (PLAZA 5.0)

Genes assigned to this bin (12):
Oeu020500.1, Oeu024598.1, Oeu024895.1, Oeu032610.1, Oeu035640.1, Oeu041494.1, Oeu049582.1, Oeu053762.1, Oeu058200.1, Oeu058203.1, Oeu062020.2, Oeu064496.1

MapMan bin: RNA biosynthesis > transcriptional regulation > transcription factor (FRS/FRF)
Identifier: 15.5.44
Parent bin: RNA biosynthesis > transcriptional regulation
